# Purine metabolism - Arcobacter aquimarinus
KEGG pathway aaqi00230
Organism: Arcobacter aquimarinus (Prokaryotes > Bacteria > Campylobacterota > Arcobacter)
Projected from a reference pathway through KEGG orthologs, so not all of it need apply to this organism.
Class: Metabolism > Nucleotide metabolism

De novo purine biosynthesis, PRPP + glutamine => IMP (module M00048, complete in this genome)
1) 5-Phospho-alpha-D-ribose 1-diphosphate + L-Glutamine => 5-Phosphoribosylamine. 5-Phosphoribosylamine + Diphosphate + L-Glutamate <=> L-Glutamine + 5-Phospho-alpha-D-ribose 1-diphosphate + H2O (R01072, EC 2.4.2.14). Catalysed by amidophosphoribosyltransferase: purF (AAQM_2265).
2) 5-Phosphoribosylamine => 5'-Phosphoribosylglycinamide. ATP + 5-Phosphoribosylamine + Glycine <=> ADP + Orthophosphate + 5'-Phosphoribosylglycinamide (R04144, EC 6.3.4.13). Catalysed by phosphoribosylamine---glycine ligase: purD (AAQM_1233).
3) 5'-Phosphoribosylglycinamide => 5'-Phosphoribosyl-N-formylglycinamide. 10-Formyltetrahydrofolate + 5'-Phosphoribosylglycinamide <=> Tetrahydrofolate + 5'-Phosphoribosyl-N-formylglycinamide (R04325, EC 2.1.2.2). Catalysed by phosphoribosylglycinamide formyltransferase 1: purN (AAQM_2542). Alternatively: Formate + ATP + 5'-Phosphoribosylglycinamide <=> ADP + Orthophosphate + 5'-Phosphoribosyl-N-formylglycinamide (R06974, EC 6.3.1.21). Catalysed by phosphoribosylglycinamide formyltransferase 2: purT (AAQM_0099).
4) 5'-Phosphoribosyl-N-formylglycinamide => 2-(Formamido)-N1-(5'-phosphoribosyl)acetamidine. ATP + 5'-Phosphoribosyl-N-formylglycinamide + L-Glutamine + H2O <=> ADP + Orthophosphate + 2-(Formamido)-N1-(5'-phosphoribosyl)acetamidine + L-Glutamate (R04463, EC 6.3.5.3). Catalysed by phosphoribosylformylglycinamidine synthase subunit PurS: purS (AAQM_2296); phosphoribosylformylglycinamidine synthase subunit PurQ / glutaminase: purQ (AAQM_2295); phosphoribosylformylglycinamidine synthase subunit PurL: purL (AAQM_0642).
5) 2-(Formamido)-N1-(5'-phosphoribosyl)acetamidine => Aminoimidazole ribotide. ATP + 2-(Formamido)-N1-(5'-phosphoribosyl)acetamidine <=> ADP + Orthophosphate + Aminoimidazole ribotide (R04208, EC 6.3.3.1). Catalysed by phosphoribosylformylglycinamidine cyclo-ligase: purM (AAQM_0104).
6) Aminoimidazole ribotide => 5-Carboxyamino-1-(5-phospho-D-ribosyl)imidazole. ATP + Aminoimidazole ribotide + HCO3- <=> ADP + Orthophosphate + 5-Carboxyamino-1-(5-phospho-D-ribosyl)imidazole (R07404, EC 6.3.4.18). Catalysed by 5-(carboxyamino)imidazole ribonucleotide synthase: purK (AAQM_0422).
7) 5-Carboxyamino-1-(5-phospho-D-ribosyl)imidazole <=> 1-(5-Phospho-D-ribosyl)-5-amino-4-imidazolecarboxylate (R07405, EC 5.4.99.18). Catalysed by 5-(carboxyamino)imidazole ribonucleotide mutase: purE (AAQM_0423), purE2 (AAQM_2129).
8) 1-(5-Phospho-D-ribosyl)-5-amino-4-imidazolecarboxylate <=> 1-(5'-Phosphoribosyl)-5-amino-4-(N-succinocarboxamide)-imidazole. ATP + 1-(5-Phospho-D-ribosyl)-5-amino-4-imidazolecarboxylate + L-Aspartate <=> ADP + Orthophosphate + 1-(5'-Phosphoribosyl)-5-amino-4-(N-succinocarboxamide)-imidazole (R04591, EC 6.3.2.6). Catalysed by phosphoribosylaminoimidazole-succinocarboxamide synthase: purC (AAQM_2297).
9) 1-(5'-Phosphoribosyl)-5-amino-4-(N-succinocarboxamide)-imidazole <=> 1-(5'-Phosphoribosyl)-5-amino-4-imidazolecarboxamide. 1-(5'-Phosphoribosyl)-5-amino-4-(N-succinocarboxamide)-imidazole <=> Fumarate + 1-(5'-Phosphoribosyl)-5-amino-4-imidazolecarboxamide (R04559, EC 4.3.2.2). Catalysed by adenylosuccinate lyase: purB (AAQM_0011).
10) 1-(5'-Phosphoribosyl)-5-amino-4-imidazolecarboxamide => 1-(5'-Phosphoribosyl)-5-formamido-4-imidazolecarboxamide. 10-Formyltetrahydrofolate + 1-(5'-Phosphoribosyl)-5-amino-4-imidazolecarboxamide <=> Tetrahydrofolate + 1-(5'-Phosphoribosyl)-5-formamido-4-imidazolecarboxamide (R04560, EC 2.1.2.3). Catalysed by phosphoribosylaminoimidazolecarboxamide formyltransferase / IMP cyclohydrolase: purH (AAQM_0643).
11) 1-(5'-Phosphoribosyl)-5-formamido-4-imidazolecarboxamide <=> IMP. IMP + H2O <=> 1-(5'-Phosphoribosyl)-5-formamido-4-imidazolecarboxamide (R01127, EC 3.5.4.10). Catalysed by phosphoribosylaminoimidazolecarboxamide formyltransferase / IMP cyclohydrolase: purH.

Guanine ribonucleotide biosynthesis, IMP => GDP,GTP (module M00050, complete in this genome)
1) IMP => Xanthosine 5'-phosphate. IMP + NAD+ + H2O <=> Xanthosine 5'-phosphate + NADH + H+ (R01130, EC 1.1.1.205). Catalysed by IMP dehydrogenase: guaB (AAQM_1566).
2) Xanthosine 5'-phosphate => GMP. ATP + Xanthosine 5'-phosphate + Ammonia <=> AMP + Diphosphate + GMP (R01230, EC 6.3.5.2). Catalysed by GMP synthase (glutamine-hydrolysing): guaA (AAQM_0960), AAQM_1032. Alternatively: ATP + Xanthosine 5'-phosphate + L-Glutamine + H2O <=> AMP + Diphosphate + GMP + L-Glutamate (R01231, EC 6.3.5.2). Catalysed by GMP synthase (glutamine-hydrolysing): guaA, AAQM_1032.
3) GMP <=> GDP. ATP + GMP <=> ADP + GDP (R00332, EC 2.7.4.8). Catalysed by guanylate kinase: gmk (AAQM_0578).
4) GDP <=> GTP. ATP + GDP <=> ADP + GTP (R00330, EC 2.7.4.6). Catalysed by nucleoside-diphosphate kinase: ndk (AAQM_0338).

Adenine ribonucleotide biosynthesis, IMP => ADP,ATP (module M00049, complete in this genome)
1) IMP => N6-(1,2-Dicarboxyethyl)-AMP. GTP + IMP + L-Aspartate <=> GDP + Orthophosphate + N6-(1,2-Dicarboxyethyl)-AMP (R01135, EC 6.3.4.4). Catalysed by adenylosuccinate synthase: purA (AAQM_0112), AAQM_2439.
2) N6-(1,2-Dicarboxyethyl)-AMP => AMP. N6-(1,2-Dicarboxyethyl)-AMP <=> Fumarate + AMP (R01083, EC 4.3.2.2). Catalysed by adenylosuccinate lyase: purB.
3) AMP <=> ADP. ATP + AMP <=> 2 ADP (R00127, EC 2.7.4.3). Catalysed by adenylate kinase: adkII (AAQM_0824), adk (AAQM_0825).
4) ADP <=> ATP. ATP + NDP <=> ADP + Nucleoside triphosphate (R00331, EC 2.7.4.6). Catalysed by nucleoside-diphosphate kinase: ndk.

Deoxyribonucleotide biosynthesis, ADP/GDP/CDP/UDP => dATP/dGTP/dCTP/dUTP (module M00053, complete in this genome)
1) ADP => dADP. dADP + Thioredoxin disulfide + H2O <=> Thioredoxin + ADP (R02017, EC 1.17.4.1). Catalysed by ribonucleoside-diphosphate reductase alpha chain: nrdA (AAQM_0012); ribonucleoside-diphosphate reductase beta chain: nrdB (AAQM_0013).
2) dADP <=> dATP. ATP + dADP <=> ADP + dATP (R01137, EC 2.7.4.6). Catalysed by nucleoside-diphosphate kinase: ndk.
3) New starting compound: GDP => dGDP. dGDP + Thioredoxin disulfide + H2O <=> GDP + Thioredoxin (R02019, EC 1.17.4.1). Catalysed by ribonucleoside-diphosphate reductase alpha chain: nrdA; ribonucleoside-diphosphate reductase beta chain: nrdB.
4) dGDP <=> dGTP. ATP + dGDP <=> ADP + dGTP (R01857, EC 2.7.4.6). Catalysed by nucleoside-diphosphate kinase: ndk.
5) New starting compound: CDP => dCDP. dCDP + Thioredoxin disulfide + H2O <=> Thioredoxin + CDP (R02024, EC 1.17.4.1). Catalysed by ribonucleoside-diphosphate reductase alpha chain: nrdA; ribonucleoside-diphosphate reductase beta chain: nrdB.
6) dCDP => dCTP. ATP + dCDP <=> ADP + dCTP (R02326, EC 2.7.4.6). Catalysed by nucleoside-diphosphate kinase: ndk.
7) New starting compound: UDP => dUDP. dUDP + Thioredoxin disulfide + H2O <=> Thioredoxin + UDP (R02018, EC 1.17.4.1). Catalysed by ribonucleoside-diphosphate reductase alpha chain: nrdA; ribonucleoside-diphosphate reductase beta chain: nrdB.
8) dUDP => dUTP. ATP + dUDP <=> ADP + dUTP (R02331, EC 2.7.4.6). Catalysed by nucleoside-diphosphate kinase: ndk.

Adenine ribonucleotide degradation, AMP => Urate (module M00958, partly present)
1) AMP => IMP. Reaction R00181. No gene is listed for this step.
2) IMP => Inosine. IMP + H2O <=> Inosine + Orthophosphate (R01126, EC 3.1.3.5). Catalysed by 5'/3'-nucleotidase: umpG (AAQM_2453).
3) From the substrate of step 1: AMP => Adenosine. AMP + H2O <=> Adenosine + Orthophosphate (R00183, EC 3.1.3.5). Catalysed by 5'/3'-nucleotidase: umpG.
4) Adenosine => Inosine. Adenosine + H2O <=> Inosine + Ammonia (R01560, EC 3.5.4.4). Catalysed by purine-nucleoside/S-methyl-5'-thioadenosine phosphorylase / adenosine deaminase: AAQM_1322.
5) Inosine <=> Hypoxanthine. Inosine + Orthophosphate <=> Hypoxanthine + alpha-D-Ribose 1-phosphate (R01863, EC 2.4.2.1). Catalysed by purine-nucleoside/S-methyl-5'-thioadenosine phosphorylase / adenosine deaminase: AAQM_1322; purine/pyrimidine-nucleoside phosphorylase: AAQM_0863, AAQM_1582.
6) Hypoxanthine => Xanthine. Reaction R01768 or R01769. No gene is listed for this step.
7) Xanthine => Urate. Reaction R02103 or R02107. No gene is listed for this step.

Guanine ribonucleotide degradation, GMP => Urate (module M00959, partly present)
1) GMP => Guanosine. GMP + H2O <=> Guanosine + Orthophosphate (R01227, EC 3.1.3.5). Catalysed by 5'/3'-nucleotidase: umpG.
2) Guanosine <=> Guanine. Guanosine + Orthophosphate <=> Guanine + alpha-D-Ribose 1-phosphate (R02147, EC 2.4.2.1). Catalysed by purine-nucleoside/S-methyl-5'-thioadenosine phosphorylase / adenosine deaminase: AAQM_1322; purine/pyrimidine-nucleoside phosphorylase: AAQM_0863, AAQM_1582.
3) Guanine => Xanthine. Reaction R01676. No gene is listed for this step.
4) Xanthine => Urate. Reaction R02103 or R02107. No gene is listed for this step.

Further reactions
  D-Ribose 5-phosphate => 5-Phospho-alpha-D-ribose 1-diphosphate. ATP + D-Ribose 5-phosphate <=> AMP + 5-Phospho-alpha-D-ribose 1-diphosphate (R01049, EC 2.7.6.1). Catalysed by ribose-phosphate pyrophosphokinase: prs (AAQM_0531).
  1-(5'-Phosphoribosyl)-5-amino-4-imidazolecarboxamide <=> 5-Amino-4-imidazolecarboxyamide. 1-(5'-Phosphoribosyl)-5-amino-4-imidazolecarboxamide + Diphosphate <=> 5-Amino-4-imidazolecarboxyamide + 5-Phospho-alpha-D-ribose 1-diphosphate (R04378, EC 2.4.2.7). Catalysed by adenine phosphoribosyltransferase: apt (AAQM_1759).
  dAMP <=> dADP. ATP + dAMP <=> ADP + dADP (R01547, EC 2.7.4.3). Catalysed by adenylate kinase: adkII, adk.
  dAMP <=> Deoxyadenosine. dAMP + H2O <=> Deoxyadenosine + Orthophosphate (R02088, EC 3.1.3.5). Catalysed by 5'/3'-nucleotidase: umpG.
  AMP <=> Adenine. AMP + Diphosphate <=> Adenine + 5-Phospho-alpha-D-ribose 1-diphosphate (R00190, EC 2.4.2.7). Catalysed by adenine phosphoribosyltransferase: apt.
  Adenosine <=> Adenine. Adenosine + Orthophosphate <=> Adenine + alpha-D-Ribose 1-phosphate (R01561, EC 2.4.2.1). Catalysed by purine-nucleoside/S-methyl-5'-thioadenosine phosphorylase / adenosine deaminase: AAQM_1322; purine/pyrimidine-nucleoside phosphorylase: AAQM_0863, AAQM_1582.
  Xanthine => Xanthosine 5'-phosphate. Xanthosine 5'-phosphate + Diphosphate <=> Xanthine + 5-Phospho-alpha-D-ribose 1-diphosphate (R02142, EC 2.4.2.22). Catalysed by xanthine phosphoribosyltransferase: AAQM_0869.
  Xanthosine 5'-phosphate => Xanthosine. Xanthosine 5'-phosphate + H2O <=> Xanthosine + Orthophosphate (R02719, EC 3.1.3.5). Catalysed by 5'/3'-nucleotidase: umpG.
  Xanthosine <=> Xanthine. Xanthosine + Orthophosphate <=> Xanthine + alpha-D-Ribose 1-phosphate (R02297, EC 2.4.2.1). Catalysed by purine/pyrimidine-nucleoside phosphorylase: AAQM_0863, AAQM_1582.
  ADP => P1,P4-Bis(5'-adenosyl)tetraphosphate. ADP + ATP <=> Orthophosphate + P1,P4-Bis(5'-adenosyl)tetraphosphate (R00126, EC 2.7.7.53). Catalysed by ATP adenylyltransferase: AAQM_0790.
  3',5'-Cyclic AMP => AMP. 3',5'-Cyclic AMP + H2O <=> AMP (R00191, EC 3.1.4.17). Catalysed by 3',5'-cyclic-nucleotide phosphodiesterase: AAQM_0426.
  ATP => dATP. ATP + Formate <=> dATP + CO2 + H2O (R11634, EC 1.1.98.6). Catalysed by ribonucleoside-triphosphate reductase (formate): nrdD2 (AAQM_1396).
  Guanine => GMP. GMP + Diphosphate <=> Guanine + 5-Phospho-alpha-D-ribose 1-diphosphate (R01229, EC 2.4.2.22). Catalysed by xanthine phosphoribosyltransferase: AAQM_0869.
  dGTP => dGMP. dGTP + H2O <=> dGMP + Diphosphate (R01855, EC 3.6.1.-). Catalysed by XTP/dITP diphosphohydrolase: AAQM_1844.
  dGMP <=> Deoxyguanosine. dGMP + H2O <=> Deoxyguanosine + Orthophosphate (R01968, EC 3.1.3.5). Catalysed by 5'/3'-nucleotidase: umpG.
  dGMP <=> dGDP. ATP + dGMP <=> ADP + dGDP (R02090, EC 2.7.4.8). Catalysed by guanylate kinase: gmk.
  N6-Succino-2-amino-2'-deoxyadenylate => dZMP. N6-Succino-2-amino-2'-deoxyadenylate <=> dZMP + Fumarate (R12851, EC 4.3.2.2). Catalysed by adenylosuccinate lyase: purB.
  dZMP => dZDP. dZMP + ATP <=> dZDP + ADP (R12852, EC 2.7.4.8). Catalysed by guanylate kinase: gmk.
  dZDP => dZTP. dZDP + ATP <=> dZTP + ADP (R12853, EC 2.7.4.6). Catalysed by nucleoside-diphosphate kinase: ndk.
  dGTP => Deoxyguanosine. dGTP + H2O <=> Deoxyguanosine + Triphosphate (R01856, EC 3.1.5.1). Catalysed by dGTPase: dgt (AAQM_1195).
  GTP => Guanosine 3'-diphosphate 5'-triphosphate. ATP + GTP <=> AMP + Guanosine 3'-diphosphate 5'-triphosphate (R00429, EC 2.7.6.5). Catalysed by GTP diphosphokinase / guanosine-3',5'-bis(diphosphate) 3'-diphosphatase: spoT (AAQM_1776).
  Guanosine 3'-diphosphate 5'-triphosphate <=> Guanosine 3',5'-bis(diphosphate). Guanosine 3'-diphosphate 5'-triphosphate + H2O <=> Guanosine 3',5'-bis(diphosphate) + Orthophosphate (R03409, EC 3.6.1.11, 3.6.1.40). Catalysed by exopolyphosphatase / guanosine-5'-triphosphate,3'-diphosphate pyrophosphatase: AAQM_1223, gppA (AAQM_1993).
  Guanosine 3',5'-bis(diphosphate) <=> GDP. Guanosine 3',5'-bis(diphosphate) + H2O <=> GDP + Diphosphate (R00336, EC 3.1.7.2). Catalysed by GTP diphosphokinase / guanosine-3',5'-bis(diphosphate) 3'-diphosphatase: spoT; guanosine-3',5'-bis(diphosphate) 3'-pyrophosphohydrolase: AAQM_0884.
  3',5'-Cyclic GMP => GMP. 3',5'-Cyclic GMP + H2O <=> GMP (R01234, EC 3.1.4.17). Catalysed by 3',5'-cyclic-nucleotide phosphodiesterase: AAQM_0426.
  GTP => dGTP. GTP + Formate <=> dGTP + CO2 + H2O (R11633, EC 1.1.98.6). Catalysed by ribonucleoside-triphosphate reductase (formate): nrdD2.
  IDP <=> ITP. ATP + IDP <=> ADP + ITP (R00722, EC 2.7.4.6). Catalysed by nucleoside-diphosphate kinase: ndk.
  ITP => IMP. ITP + H2O <=> IMP + Diphosphate (R00720, EC 3.6.1.66). Catalysed by XTP/dITP diphosphohydrolase: AAQM_1844.
  alpha-D-Ribose 1-phosphate <=> D-Ribose 5-phosphate (R01057, EC 5.4.2.2). Catalysed by phosphomannomutase / phosphoglucomutase: AAQM_0856, AAQM_1928.
  XTP => Xanthosine 5'-phosphate. XTP + H2O <=> Xanthosine 5'-phosphate + Diphosphate (R02720, EC 3.6.1.66). Catalysed by XTP/dITP diphosphohydrolase: AAQM_1844.
  dIDP <=> dITP. ATP + dIDP <=> ADP + dITP (R03530, EC 2.7.4.6). Catalysed by nucleoside-diphosphate kinase: ndk.
  dITP => 2'-Deoxyinosine 5'-phosphate. dITP + H2O <=> 2'-Deoxyinosine 5'-phosphate + Diphosphate (R03531, EC 3.6.1.66). Catalysed by XTP/dITP diphosphohydrolase: AAQM_1844.
  2',3'-Cyclic AMP => 3'-AMP. 2',3'-Cyclic AMP + H2O <=> 3'-AMP (R03537, EC 3.1.4.16). Catalysed by 2',3'-cyclic-nucleotide 2'-phosphodiesterase: AAQM_0482.
  3'-AMP => Adenosine. 3'-AMP + H2O <=> Adenosine + Orthophosphate (R01562, EC 3.1.3.6). Catalysed by 5'/3'-nucleotidase: umpG.
  2',3'-Cyclic GMP => Guanosine 3'-phosphate. 2',3'-Cyclic GMP + H2O <=> Guanosine 3'-phosphate (R05135, EC 3.1.4.16). Catalysed by 2',3'-cyclic-nucleotide 2'-phosphodiesterase: AAQM_0482.
  Guanosine 3'-phosphate => Guanosine. Guanosine 3'-phosphate + H2O <=> Guanosine + Orthophosphate (R02148, EC 3.1.3.6). Catalysed by 5'/3'-nucleotidase: umpG.
  Sulfate => Adenylyl sulfate. ATP + Sulfate <=> Diphosphate + Adenylyl sulfate (R00529, EC 2.7.7.4). Catalysed by sulfate adenylyltransferase subunit 1: cysN (AAQM_2505); sulfate adenylyltransferase subunit 2: cysD (AAQM_2504).
  Adenylyl sulfate => P1,P4-Bis(5'-adenosyl)tetraphosphate. Adenylyl sulfate + ATP <=> Sulfate + P1,P4-Bis(5'-adenosyl)tetraphosphate (R01618, EC 2.7.7.53). Catalysed by ATP adenylyltransferase: AAQM_0790.

Modules complete in this genome
  De novo purine biosynthesis, PRPP + glutamine => IMP (M00048)
  Adenine ribonucleotide biosynthesis, IMP => ADP,ATP (M00049)
  Guanine ribonucleotide biosynthesis, IMP => GDP,GTP (M00050)
  Deoxyribonucleotide biosynthesis, ADP/GDP/CDP/UDP => dATP/dGTP/dCTP/dUTP (M00053)
  PRPP biosynthesis, ribose-5P => PRPP (M00005)
